# Protein biosynthesis > ribosome biogenesis > small ribosomal subunit (SSU) > SSU proteome > component RPS9

Organism: Eragrostis curvula
Source: MapMan bin assignment (PLAZA 5.0)

Genes assigned to this bin (3):
- EJB05_01582
- EJB05_06388
- EJB05_11074

Identifier: 17.1.3.1.10
Parent bin: Protein biosynthesis > ribosome biogenesis > small ribosomal subunit (SSU) > SSU proteome
